Pathway: Peptidoglycan biosynthesis - Streptomyces seoulensis
KEGG pathway sseo00550
Organism: Streptomyces seoulensis (Prokaryotes > Bacteria > Actinomycetota > Streptomyces)
Derived from the reference map by orthology, which does not show that the pathway is active here.
Class: Metabolism > Glycan biosynthesis and metabolism

Reactions
- UDP-N-acetyl-alpha-D-glucosamine => UDP-N-acetyl-3-(1-carboxyvinyl)-D-glucosamine. Phosphoenolpyruvate + UDP-N-acetyl-alpha-D-glucosamine <=> UDP-N-acetyl-3-(1-carboxyvinyl)-D-glucosamine + Orthophosphate (R00660, EC 2.5.1.7). Catalysed by UDP-N-acetylglucosamine 1-carboxyvinyltransferase: D0Z67_22820, murA (D0Z67_10855).
- UDP-N-acetyl-3-(1-carboxyvinyl)-D-glucosamine => UDP-N-acetylmuramate. UDP-N-acetylmuramate + NAD+ <=> UDP-N-acetyl-3-(1-carboxyvinyl)-D-glucosamine + NADH + H+ (R03191, EC 1.3.1.98). Catalysed by UDP-N-acetylmuramate dehydrogenase: D0Z67_17115.
- UDP-N-acetylmuramate => UDP-N-acetylmuramoyl-L-alanine. ATP + UDP-N-acetylmuramate + L-Alanine <=> ADP + Orthophosphate + UDP-N-acetylmuramoyl-L-alanine (R03193, EC 6.3.2.8). Catalysed by UDP-N-acetylmuramate--alanine ligase: D0Z67_23085.
- UDP-N-acetylmuramoyl-L-alanine => UDP-N-acetylmuramoyl-L-alanyl-D-glutamate. ATP + UDP-N-acetylmuramoyl-L-alanine + D-Glutamate <=> ADP + Orthophosphate + UDP-N-acetylmuramoyl-L-alanyl-D-glutamate (R02783, EC 6.3.2.9). Catalysed by UDP-N-acetylmuramoylalanine--D-glutamate ligase: D0Z67_07260.
- UDP-N-acetylmuramoyl-L-alanyl-gamma-D-glutamyl-L-lysine + D-Alanyl-D-alanine => UDPMurNAc(oyl-L-Ala-D-gamma-Glu-L-Lys-D-Ala-D-Ala). ATP + UDP-N-acetylmuramoyl-L-alanyl-gamma-D-glutamyl-L-lysine + D-Alanyl-D-alanine <=> ADP + Orthophosphate + UDPMurNAc(oyl-L-Ala-D-gamma-Glu-L-Lys-D-Ala-D-Ala) (R04573, EC 6.3.2.10). Catalysed by UDP-N-acetylmuramoyl-tripeptide--D-alanyl-D-alanine ligase: murF (D0Z67_07270).
- UDPMurNAc(oyl-L-Ala-D-gamma-Glu-L-Lys-D-Ala-D-Ala) + di-trans,poly-cis-Undecaprenyl phosphate => MurAc(oyl-L-Ala-D-gamma-Glu-L-Lys-D-Ala-D-Ala)-diphospho-undecaprenol. UDPMurNAc(oyl-L-Ala-D-gamma-Glu-L-Lys-D-Ala-D-Ala) + di-trans,poly-cis-Undecaprenyl phosphate <=> UMP + MurAc(oyl-L-Ala-D-gamma-Glu-L-Lys-D-Ala-D-Ala)-diphospho-undecaprenol (R05629, EC 2.7.8.13). Catalysed by phospho-N-acetylmuramoyl-pentapeptide-transferase: D0Z67_07265.
- MurAc(oyl-L-Ala-D-gamma-Glu-L-Lys-D-Ala-D-Ala)-diphospho-undecaprenol => Undecaprenyl-diphospho-N-acetylmuramoyl-(N-acetylglucosamine)-L-alanyl-gamma-D-glutamyl-L-lysyl-D-alanyl-D-alanine. MurAc(oyl-L-Ala-D-gamma-Glu-L-Lys-D-Ala-D-Ala)-diphospho-undecaprenol + UDP-N-acetyl-alpha-D-glucosamine <=> Undecaprenyl-diphospho-N-acetylmuramoyl-(N-acetylglucosamine)-L-alanyl-gamma-D-glutamyl-L-lysyl-D-alanyl-D-alanine + UDP (R05662, EC 2.4.1.227). Catalysed by UDP-N-acetylglucosamine--N-acetylmuramyl-(pentapeptide) pyrophosphoryl-undecaprenol N-acetylglucosamine transferase: murG (D0Z67_07250).
- Undecaprenyl-diphospho-N-acetylmuramoyl-(N-acetylglucosamine)-L-alanyl-gamma-D-glutamyl-L-lysyl-D-alanyl-D-alanine => Undecaprenyl-diphospho-N-acetylmuramoyl-(N-acetylglucosamine)-L-alanyl-D-isoglutaminyl-L-lysyl-D-alanyl-D-alanine. ATP + Undecaprenyl-diphospho-N-acetylmuramoyl-(N-acetylglucosamine)-L-alanyl-gamma-D-glutamyl-L-lysyl-D-alanyl-D-alanine + Ammonia <=> ADP + Orthophosphate + Undecaprenyl-diphospho-N-acetylmuramoyl-(N-acetylglucosamine)-L-alanyl-D-isoglutaminyl-L-lysyl-D-alanyl-D-alanine (R05030, EC 6.3.5.13). Catalysed by lipid II isoglutaminyl synthase (glutamine-hydrolysing): D0Z67_03175; lipid II isoglutaminyl synthase (glutamine-hydrolysing): D0Z67_03170.
- UDP-N-acetylmuramoyl-L-alanyl-D-glutamate => UDP-N-acetylmuramoyl-L-alanyl-gamma-D-glutamyl-meso-2,6-diaminopimelate. ATP + UDP-N-acetylmuramoyl-L-alanyl-D-glutamate + meso-2,6-Diaminoheptanedioate <=> ADP + Orthophosphate + UDP-N-acetylmuramoyl-L-alanyl-gamma-D-glutamyl-meso-2,6-diaminopimelate (R02788, EC 6.3.2.13). Catalysed by UDP-N-acetylmuramoyl-L-alanyl-D-glutamate--2,6-diaminopimelate ligase: D0Z67_07275.
- UDP-N-acetylmuramoyl-L-alanyl-gamma-D-glutamyl-meso-2,6-diaminopimelate + D-Alanyl-D-alanine => UDP-N-acetylmuramoyl-L-alanyl-D-glutamyl-6-carboxy-L-lysyl-D-alanyl-D-alanine. ATP + UDP-N-acetylmuramoyl-L-alanyl-gamma-D-glutamyl-meso-2,6-diaminopimelate + D-Alanyl-D-alanine <=> ADP + Orthophosphate + UDP-N-acetylmuramoyl-L-alanyl-D-glutamyl-6-carboxy-L-lysyl-D-alanyl-D-alanine (R04617, EC 6.3.2.10). Catalysed by UDP-N-acetylmuramoyl-tripeptide--D-alanyl-D-alanine ligase: murF.
- UDP-N-acetylmuramoyl-L-alanyl-D-glutamyl-6-carboxy-L-lysyl-D-alanyl-D-alanine + di-trans,poly-cis-Undecaprenyl phosphate => Undecaprenyl-diphospho-N-acetylmuramoyl-L-alanyl-D-glutamyl-meso-2,6-diaminopimeloyl-D-alanyl-D-alanine. UDP-N-acetylmuramoyl-L-alanyl-D-glutamyl-6-carboxy-L-lysyl-D-alanyl-D-alanine + di-trans,poly-cis-Undecaprenyl phosphate <=> UMP + Undecaprenyl-diphospho-N-acetylmuramoyl-L-alanyl-D-glutamyl-meso-2,6-diaminopimeloyl-D-alanyl-D-alanine (R05630, EC 2.7.8.13). Catalysed by phospho-N-acetylmuramoyl-pentapeptide-transferase: D0Z67_07265.
- Undecaprenyl-diphospho-N-acetylmuramoyl-L-alanyl-D-glutamyl-meso-2,6-diaminopimeloyl-D-alanyl-D-alanine => Undecaprenyl-diphospho-N-acetylmuramoyl-(N-acetylglucosamine)-L-alanyl-D-glutamyl-meso-2,6-diaminopimeloyl-D-alanyl-D-alanine. Undecaprenyl-diphospho-N-acetylmuramoyl-L-alanyl-D-glutamyl-meso-2,6-diaminopimeloyl-D-alanyl-D-alanine + UDP-N-acetyl-alpha-D-glucosamine <=> Undecaprenyl-diphospho-N-acetylmuramoyl-(N-acetylglucosamine)-L-alanyl-D-glutamyl-meso-2,6-diaminopimeloyl-D-alanyl-D-alanine + UDP (R05032, EC 2.4.1.227). Catalysed by UDP-N-acetylglucosamine--N-acetylmuramyl-(pentapeptide) pyrophosphoryl-undecaprenol N-acetylglucosamine transferase: murG.
- UDP-N-acetyl-3-(1-carboxyvinyl)-D-glucosamine => UDP-N-acetylmuramate. UDP-N-acetylmuramate + NADP+ <=> UDP-N-acetyl-3-(1-carboxyvinyl)-D-glucosamine + NADPH + H+ (R03192, EC 1.3.1.98). Catalysed by UDP-N-acetylmuramate dehydrogenase: D0Z67_17115.
- D-Alanine <=> D-Alanyl-D-alanine. ATP + 2 D-Alanine <=> ADP + Orthophosphate + D-Alanyl-D-alanine (R01150, EC 6.3.2.4). Catalysed by D-alanine-D-alanine ligase: D0Z67_20915.
- trans,trans-Farnesyl diphosphate => di-trans,poly-cis-Undecaprenyl diphosphate. trans,trans-Farnesyl diphosphate + 8 Isopentenyl diphosphate <=> di-trans,poly-cis-Undecaprenyl diphosphate + 8 Diphosphate (R06447, EC 2.5.1.31). Catalysed by undecaprenyl diphosphate synthase: D0Z67_08960.
- di-trans,poly-cis-Undecaprenyl diphosphate => di-trans,poly-cis-Undecaprenyl phosphate. di-trans,poly-cis-Undecaprenyl diphosphate + H2O <=> di-trans,poly-cis-Undecaprenyl phosphate + Orthophosphate (R05627, EC 3.6.1.27). Catalysed by undecaprenyl-diphosphatase: D0Z67_01585, D0Z67_03555; undecaprenyl-diphosphatase: D0Z67_13545.

Other genes on the map
- D0Z67_18720: penicillin-binding protein [K05366; EC 2.4.99.28, 3.4.16.4]
- mrdA (D0Z67_09460): penicillin-binding protein 2 [K05515; EC 3.4.16.4]
- D0Z67_07280: penicillin-binding protein 2 [K03587; EC 3.4.16.4]
- D0Z67_19880: penicillin-binding protein 2 [K05364]
- D0Z67_06330: penicillin-binding protein 2 [K05364]
- D0Z67_14755: penicillin-binding protein 2 [K05364]
- D0Z67_17900: DUF5136 domain-containing protein [K07258; EC 3.4.16.4]
- D0Z67_01570: D-alanyl-D-alanine carboxypeptidase [K07258; EC 3.4.16.4]
- D0Z67_08190: D-alanyl-D-alanine carboxypeptidase [K07258; EC 3.4.16.4]
- D0Z67_12390: D-alanyl-D-alanine carboxypeptidase [K07258; EC 3.4.16.4]
- D0Z67_15035: D-alanyl-D-alanine carboxypeptidase [K07258; EC 3.4.16.4]
- dacB (D0Z67_16105): D-alanyl-D-alanine carboxypeptidase/D-alanyl-D-alanine-endopeptidase [K07259; EC 3.4.16.4, 3.4.21.-]
